Organism: Microstroma glucosiphilum. Proteins placed by automatic annotation (unreviewed entries).

Other members. Genes: BCV69DRAFT_174504 (A0A316UEQ0)

Pathway: purine nucleoside salvage (purine metabolism) in Microstroma glucosiphilum.
